Pyridoxal 5'-phosphate salvage in Flavobacterium hydrophilum

Class: Cofactor metabolism. Proteins placed by automatic annotation (unreviewed entries).

Sub-pathway: pyridoxal 5'-phosphate from pyridoxine 5'-phosphate
Step 1 of 1: pyridoxal 5'-phosphate synthase (EC 1.4.3.5). Genes: pdxH (DMB68_03790, A0A2V4CKF1)
  pyridoxine 5'-phosphate + O2 = pyridoxal 5'-phosphate + H2O2 [RHEA:15149]
  pyridoxamine 5'-phosphate + O2 + H2O = pyridoxal 5'-phosphate + H2O2 + NH4(+) [RHEA:15817]
